Murein Biosynthesis in Dyadobacter alkalitolerans DSM 23607
Subsystem of EMBL GEMs Dyadobacter alkalitolerans DSM 23607, a genome-scale metabolic model of Dyadobacter alkalitolerans DSM 23607. It holds 12 reactions and 8 genes.
The model file names no subsystems; reactions are grouped by the subsystem or pathway that their identifiers have in BiGG, VMH, KEGG or MetaCyc, so a group may be only a fragment of its pathway.

1. Murein D,D-carboxypeptidase (murein5p3p) (periplasm) (MDDCP5pp), EC 3.4.16.4
   H2O + Two linked disacharide pentapeptide and tripeptide murein units (uncrosslinked, middle of chain) -> D-Alanine + Two linked disacharide tetrapeptide and tripeptide murein units (uncrosslinked, middle of chain)  (periplasm)
   Genes: WP_051350142.1

2. Murein L,D-carboxypeptidase (murein4p3p) (periplasm) (MLDCP2Bpp), EC 3.4.17.13
   H2O + Two linked disacharide tetrapeptide and tripeptide murein units (uncrosslinked, middle of chain) -> D-Alanine + Two linked disacharide tripeptide murein units (uncrosslinked, middle of chain)  (periplasm)

3. Murein polymerizing transglycosylase (MPTG)
   2 Undecaprenyl-diphospho-N-acetylmuramoyl-(N-acetylglucosamine)-L-ala-D-glu-meso-2,6-diaminopimeloyl-D-ala-D-ala [cytosol] -> 2 H+ [cytosol] + 2 Undecaprenyl diphosphate [cytosol] + Two linked disacharide pentapeptide murein units (uncrosslinked, middle of chain) [periplasm]
   Genes: WP_026629119.1 or WP_026630744.1 or WP_026630878.1 or WP_026631979.1 or WP_051350057.1

4. Murein crosslinking transpeptidase 1A:(A2pm->D-ala) (periplasm) (MCTP1App)
   Two linked disacharide pentapeptide murein units (uncrosslinked, middle of chain) -> D-Alanine + Two disacharide linked murein units, pentapeptide crosslinked tetrapeptide (A2pm->D-ala) (middle of chain)  (periplasm)
   Genes: WP_026629119.1 or WP_026630181.1 or WP_026630878.1

5. Murein D,D-carboxypeptidase (murein5px4p) (periplasm) (MDDCP1pp), EC 3.4.16.4
   H2O + Two disacharide linked murein units, pentapeptide crosslinked tetrapeptide (A2pm->D-ala) (middle of chain) -> D-Alanine + Two disacharide linked murein units, tetrapeptide corsslinked tetrapeptide (A2pm->D-ala) (middle of chain)  (periplasm)
   Genes: WP_051350142.1

6. Murein crosslinking transpeptidase 1B:(A2pm->A2pm) (periplasm) (MCTP1Bpp)
   Two linked disacharide pentapeptide murein units (uncrosslinked, middle of chain) -> D-Alanyl-D-alanine + Two disacharide linked murein units, pentapeptide corsslinked tripeptide (A2pm->A2pm) (middle of chain)  (periplasm)
   Genes: WP_026629119.1 or WP_026630181.1 or WP_026630878.1

7. Murein D,D-carboxypeptidase (murein5p5p) (periplasm) (MDDCP3pp), EC 3.4.16.4
   H2O + Two linked disacharide pentapeptide murein units (uncrosslinked, middle of chain) -> D-Alanine + Two linked disacharide pentapeptide and tetrapeptide murein units (uncrosslinked, middle of chain)  (periplasm)
   Genes: WP_051350142.1

8. Murein D,D-carboxypeptidase (murein5p4p) (periplasm) (MDDCP4pp), EC 3.4.16.4
   H2O + Two linked disacharide pentapeptide and tetrapeptide murein units (uncrosslinked, middle of chain) -> D-Alanine + Two linked disacharide tetrapeptide murein units (uncrosslinked, middle of chain)  (periplasm)
   Genes: WP_051350142.1

9. Murein L,D-carboxypeptidase (murein4p4p) (periplasm) (MLDCP1Bpp), EC 3.4.17.13
   H2O + Two linked disacharide tetrapeptide murein units (uncrosslinked, middle of chain) -> D-Alanine + Two linked disacharide tetrapeptide and tripeptide murein units (uncrosslinked, middle of chain)  (periplasm)

10. Murein polymerizing transglycosylase 2 (three linked units) (MPTG2)
   Undecaprenyl-diphospho-N-acetylmuramoyl-(N-acetylglucosamine)-L-ala-D-glu-meso-2,6-diaminopimeloyl-D-ala-D-ala [cytosol] + Two linked disacharide pentapeptide murein units (uncrosslinked, middle of chain) [periplasm] -> H+ [cytosol] + Undecaprenyl diphosphate [cytosol] + Three linked disacharide pentapeptide murein units (uncrosslinked, middle of chain) [periplasm]
   Genes: WP_026629119.1 or WP_026630005.1 or WP_026630878.1 or WP_051350057.1

11. Murein crosslinking transpeptidase 1A:(A2pm->D-ala) (periplasm) (MCTP2App)
   Three linked disacharide pentapeptide murein units (uncrosslinked, middle of chain) -> 2 D-Alanine + Three disacharide linked murein units (pentapeptide crosslinked tetrapeptide (A2pm->D-ala) tetrapeptide corsslinked tetrapeptide (A2pm->D-ala)) (middle of chain)  (periplasm)
   Genes: WP_026629119.1 or WP_026630181.1 or WP_026630878.1

12. Murein D,D-carboxypeptidase (murein5px4px4p) (periplasm) (MDDCP2pp), EC 3.4.16.4
   H2O + Three disacharide linked murein units (pentapeptide crosslinked tetrapeptide (A2pm->D-ala) tetrapeptide corsslinked tetrapeptide (A2pm->D-ala)) (middle of chain) -> D-Alanine + Three disacharide linked murein units (tetrapeptide crosslinked tetrapeptide (A2pm->D-ala) & tetrapeptide corsslinked tetrapeptide (A2pm->D-ala)) (middle of chain)  (periplasm)
   Genes: WP_051350142.1

Genes: WP_026629119.1, WP_026630181.1, WP_026630878.1, WP_051350142.1, WP_026630744.1, WP_026631979.1, WP_051350057.1, WP_026630005.1